Target: A6KEQ6
Organism: Rattus norvegicus (translated from human by orthology)
Evidence: text mining, prediction, high-throughput screens or automatic expansion of pathway diagrams; not curated as such by hand
Identifier: A6KEQ6

Text-mined or predicted regulation:
- Transcription factors without a cited paper, each regulates transcription of A6KEQ6: A0A8I5ZMQ8, Egr1, Esr1, Ets1, Fos, Foxa1, Gata2, Gata3, Hnf4a, Tfap2c [PAZAR, DoRothEA confidence D]; A6HL66 [ReMap, DoRothEA confidence D]